Target: CXXC1
Organism: Homo sapiens
Evidence: text mining, prediction, high-throughput screens or automatic expansion of pathway diagrams; not curated as such by hand
Identifier: Q9P0U4
Protein name: CXXC-type zinc finger protein 1

Text-mined or predicted regulation:
Transcription factors without a cited paper, each regulates transcription of CXXC1: CEBPA, CTCF, ETS1, FOXP1, TFAP2C [PAZAR, DoRothEA confidence D]; CTCFL, NR3C1, YY1, ZEB1 [ENCODE-proximal]; EPAS1, ZNF197 [ReMap, DoRothEA confidence D]; ZNF263 [ARACNe-GTEx, PAZAR, DoRothEA confidence D]